L-threonine biosynthesis in Maritalea myrionectae

Class: Amino-acid biosynthesis. Proteins placed by automatic annotation (unreviewed entries).

Sub-pathway: L-threonine from L-aspartate
Step 1 of 5: aspartate kinase (EC 2.7.2.4). Genes: MXMO3_00615 (A0A2R4MBB6)
  L-aspartate + ATP = 4-phospho-L-aspartate + ADP [RHEA:23776]
Step 2 of 5: aspartate-semialdehyde dehydrogenase (EC 1.2.1.11). Genes: asd (MXMO3_00440, A0A2R4MAT7)
  L-aspartate 4-semialdehyde + phosphate + NADP(+) = 4-phospho-L-aspartate + NADPH + H(+) [RHEA:24284]

Not placed at a step:
Other members. Genes: MXMO3_02251 (A0A2R4MFP2)
